Lipopolysaccharide biosynthesis in Amaricoccus solimangrovi

Class: Bacterial outer membrane biogenesis. Proteins placed by automatic annotation (unreviewed entries).

Member: 3-deoxy-8-phosphooctulonate synthase (EC 2.5.1.55). Genes: kdsA (FJM51_01320, A0A501X0B1)
  D-arabinose 5-phosphate + phosphoenolpyruvate + H2O = 3-deoxy-alpha-D-manno-2-octulosonate-8-phosphate + phosphate [RHEA:14053]
